# TOR1A
Organism: Homo sapiens
Modification: phosphorylation
Evidence: text mining, prediction, high-throughput screens or automatic expansion of pathway diagrams; not curated as such by hand; the effect may be indirect
Protein name: Torsin-1A

Proteins and sites reported downstream:
MAPK10: Thr221 [REACH; PMID 29234691]
MAPK8: Thr183 [REACH; PMID 29234691]
MAPK9: Thr183 [REACH; PMID 29234691]
RB1: Ser780 [REACH; PMID 24361483]
STAT1: Tyr701 [Sparser; PMID 27862996]; Ser727 [REACH, Sparser; PMID 27862996]